Solute transport > carrier-mediated transport > BART superfamily > arsenite transporter (ACR3)
Marchantia polymorpha, MapMan bin assignment (MapMan store resource 538)

Identifier: 24.2.5.3
Parent bin: Solute transport > carrier-mediated transport > BART superfamily

Genes assigned to this bin (1):
- mapoly0171s0014
